# Citrate cycle (TCA cycle) - Leifsonia xyli subsp. xyli CTCB07
KEGG pathway lxx00020
Organism: Leifsonia xyli subsp. xyli CTCB07 (Prokaryotes > Bacteria > Actinomycetota > Leifsonia)
Projected from a reference pathway through KEGG orthologs, so not all of it need apply to this organism.
Class: Metabolism > Carbohydrate metabolism

## Citrate cycle (TCA cycle, Krebs cycle) (module M00009, complete in this genome)
1) Acetyl-CoA + Oxaloacetate <=> Citrate. Citrate + CoA <=> Acetyl-CoA + H2O + Oxaloacetate (R00351, EC 2.3.3.1). Catalysed by citrate synthase: gltA2 (Lxx16220).
2) Citrate <=> Isocitrate. Citrate <=> cis-Aconitate + H2O (R01325, EC 4.2.1.3). Catalysed by aconitate hydratase A / 2-methylisocitrate dehydratase: Lxx10440. Then: Isocitrate <=> cis-Aconitate + H2O (R01900, EC 4.2.1.3). Catalysed by aconitate hydratase A / 2-methylisocitrate dehydratase: Lxx10440. Alternatively: Citrate <=> Isocitrate (R01324, EC 4.2.1.3). Catalysed by aconitate hydratase A / 2-methylisocitrate dehydratase: Lxx10440.
3) Isocitrate => 2-Oxoglutarate. Isocitrate + NADP+ <=> Oxalosuccinate + NADPH + H+ (R01899, EC 1.1.1.42). Catalysed by isocitrate dehydrogenase: icd (Lxx19490). Then: Oxalosuccinate <=> 2-Oxoglutarate + CO2 (R00268, EC 1.1.1.42). Catalysed by isocitrate dehydrogenase: icd. Alternatively: Isocitrate + NADP+ <=> 2-Oxoglutarate + CO2 + NADPH + H+ (R00267, EC 1.1.1.42). Catalysed by isocitrate dehydrogenase: icd.
4) 2-Oxoglutarate + Enzyme N6-(lipoyl)lysine => [Dihydrolipoyllysine-residue succinyltransferase] S-succinyldihydrolipoyllysine. 2-Oxoglutarate + Thiamin diphosphate <=> 3-Carboxy-1-hydroxypropyl-ThPP + CO2 (R00621, EC 1.2.4.2). Catalysed by multifunctional 2-oxoglutarate metabolism enzyme: sucA (Lxx19140). Then: 3-Carboxy-1-hydroxypropyl-ThPP + Enzyme N6-(lipoyl)lysine <=> [Dihydrolipoyllysine-residue succinyltransferase] S-succinyldihydrolipoyllysine + Thiamin diphosphate (R03316, EC 1.2.4.2). Catalysed by multifunctional 2-oxoglutarate metabolism enzyme: sucA. Alternatively: 2-Oxoglutarate + Enzyme N6-(lipoyl)lysine <=> [Dihydrolipoyllysine-residue succinyltransferase] S-succinyldihydrolipoyllysine + CO2 (R01700, EC 1.2.4.2). Catalysed by multifunctional 2-oxoglutarate metabolism enzyme: sucA.
5) [Dihydrolipoyllysine-residue succinyltransferase] S-succinyldihydrolipoyllysine <=> Succinyl-CoA + Enzyme N6-(dihydrolipoyl)lysine. Succinyl-CoA + Enzyme N6-(dihydrolipoyl)lysine <=> CoA + [Dihydrolipoyllysine-residue succinyltransferase] S-succinyldihydrolipoyllysine (R02570, EC 2.3.1.61). Catalysed by multifunctional 2-oxoglutarate metabolism enzyme: sucA.
6) Enzyme N6-(dihydrolipoyl)lysine <=> Enzyme N6-(lipoyl)lysine. Enzyme N6-(dihydrolipoyl)lysine + NAD+ <=> Enzyme N6-(lipoyl)lysine + NADH + H+ (R07618, EC 1.8.1.4). Catalysed by dihydrolipoyl dehydrogenase: Lxx10150.
7) Succinyl-CoA <=> Succinate. ATP + Succinate + CoA <=> ADP + Orthophosphate + Succinyl-CoA (R00405, EC 6.2.1.5). Catalysed by succinyl-CoA synthetase alpha subunit: sucD (Lxx19700); succinyl-CoA synthetase beta subunit: sucC (Lxx19720).
8) Succinate <=> Fumarate. Quinone + Succinate <=> Hydroquinone + Fumarate (R02164, EC 1.3.5.1). Catalysed by succinate dehydrogenase flavoprotein subunit: sdhA (Lxx04520); succinate dehydrogenase iron-sulfur subunit: sdhB (Lxx04510); succinate dehydrogenase cytochrome b subunit: sdhC (Lxx04540); succinate dehydrogenase membrane anchor subunit: sdhD (Lxx04530).
9) Fumarate <=> (S)-Malate. (S)-Malate <=> Fumarate + H2O (R01082, EC 4.2.1.2). Catalysed by fumarate hydratase, class II: Lxx16800.
10) (S)-Malate => Oxaloacetate. (S)-Malate + Quinone <=> Oxaloacetate + Hydroquinone (R00361, EC 1.1.5.4). Catalysed by malate dehydrogenase (quinone): mqoA (Lxx03470).

## Pyruvate oxidation, pyruvate => acetyl-CoA (module M00307, complete in this genome)
1) Pyruvate + Thiamin diphosphate => 2-(alpha-Hydroxyethyl)thiamine diphosphate. Pyruvate + Thiamin diphosphate <=> 2-(alpha-Hydroxyethyl)thiamine diphosphate + CO2 (R00014, EC 1.2.4.1). Catalysed by pyruvate dehydrogenase E1 component: aceE (Lxx12700).
2) 2-(alpha-Hydroxyethyl)thiamine diphosphate + Enzyme N6-(lipoyl)lysine <=> [Dihydrolipoyllysine-residue acetyltransferase] S-acetyldihydrolipoyllysine + Thiamin diphosphate (R03270, EC 1.2.4.1). Catalysed by pyruvate dehydrogenase E1 component: aceE.
3) [Dihydrolipoyllysine-residue acetyltransferase] S-acetyldihydrolipoyllysine <=> Acetyl-CoA + Enzyme N6-(dihydrolipoyl)lysine. Acetyl-CoA + Enzyme N6-(dihydrolipoyl)lysine <=> CoA + [Dihydrolipoyllysine-residue acetyltransferase] S-acetyldihydrolipoyllysine (R02569, EC 2.3.1.12). Catalysed by pyruvate dehydrogenase E2 component (dihydrolipoyllysine-residue acetyltransferase): pdhB (Lxx10140).
- Alternative to steps 1-3: Pyruvate => Acetyl-CoA. Pyruvate + CoA + NAD+ <=> Acetyl-CoA + CO2 + NADH + H+ (R00209, EC 1.2.1.104). Catalysed by pyruvate dehydrogenase E1 component: aceE; dihydrolipoyl dehydrogenase: Lxx10150; pyruvate dehydrogenase E2 component (dihydrolipoyllysine-residue acetyltransferase): pdhB.
4) Enzyme N6-(dihydrolipoyl)lysine <=> Enzyme N6-(lipoyl)lysine. Reaction R07618 (Lxx10150), as in step 6 of module M00009.

## Further reactions
- Oxaloacetate => Phosphoenolpyruvate. GTP + Oxaloacetate <=> GDP + Phosphoenolpyruvate + CO2 (R00431, EC 4.1.1.32). Catalysed by phosphoenolpyruvate carboxykinase (GTP): pckG (Lxx04240).
- Oxaloacetate => Phosphoenolpyruvate. ITP + Oxaloacetate <=> IDP + Phosphoenolpyruvate + CO2 (R00726, EC 4.1.1.32). Catalysed by phosphoenolpyruvate carboxykinase (GTP): pckG.
- Pyruvate => Oxaloacetate. ATP + Pyruvate + HCO3- <=> ADP + Orthophosphate + Oxaloacetate (R00344, EC 6.4.1.1). Catalysed by pyruvate carboxylase: pycA (Lxx15470).

## Modules complete in this genome
- Citrate cycle, first carbon oxidation, oxaloacetate => 2-oxoglutarate (M00010)
- Citrate cycle, second carbon oxidation, 2-oxoglutarate => oxaloacetate (M00011)
- Gluconeogenesis, oxaloacetate => fructose-6P (M00003)
- Citrate cycle (TCA cycle, Krebs cycle) (M00009)
- Pyruvate oxidation, pyruvate => acetyl-CoA (M00307)
